Organism: Letharia columbiana. Proteins placed by automatic annotation (unreviewed entries).

Sub-pathway: isopentenyl diphosphate from (R)-mevalonate
Step 1 of 3: mevalonate kinase (EC 2.7.1.36). Genes: HO173_005979 (A0A8H6FW19)
  (R)-mevalonate + ATP = (R)-5-phosphomevalonate + ADP + H(+) [RHEA:17065]
Step 2 of 3: phosphomevalonate kinase (EC 2.7.4.2). Genes: HO173_010879 (A0A8H6L0H5)
  (R)-5-phosphomevalonate + ATP = (R)-5-diphosphomevalonate + ADP [RHEA:16341]
Step 3 of 3: diphosphomevalonate decarboxylase (EC 4.1.1.33). Genes: HO173_003762 (A0A8H6G0B3)
  (R)-5-diphosphomevalonate + ATP = isopentenyl diphosphate + ADP + CO2 + phosphate [RHEA:23732]

Pathway: isopentenyl diphosphate biosynthesis via mevalonate pathway (isoprenoid biosynthesis) in Letharia columbiana.
